Organism: Homo sapiens
Evidence: text mining, prediction, high-throughput screens or automatic expansion of pathway diagrams; not curated as such by hand

Text-mined or predicted regulation:
Transcription factors without a cited paper, each regulates transcription of [this gene product]: CEBPA, CTCF, EGR1, FOXA1, FOXP1, GATA3, SOX2, TFAP2C [PAZAR, DoRothEA confidence D]

Target: SMIM21
Identifier: Q3B7S5
Protein name: Small integral membrane protein 21